Secondary metabolism > phenolics > p-coumaroyl-CoA biosynthesis > phenylalanine ammonia lyase activity
Magnolia biondii, MapMan bin assignment (PLAZA 5.0)

Identifier: 9.2.1.1
Parent bin: Secondary metabolism > phenolics > p-coumaroyl-CoA biosynthesis
Child terms with annotated genes: Secondary metabolism > phenolics > p-coumaroyl-CoA biosynthesis > phenylalanine ammonia lyase activity > phenylalanine ammonia lyase (PAL) (8); Secondary metabolism > phenolics > p-coumaroyl-CoA biosynthesis > phenylalanine ammonia lyase activity > substrate adaptor of regulatory SCF ubiquitin ligase (KFB-PAL) (3); Secondary metabolism > phenolics > p-coumaroyl-CoA biosynthesis > phenylalanine ammonia lyase activity > substrate adaptor of regulatory SCF ubiquitin ligase (SAGL1) (3)

Secondary metabolism > phenolics > p-coumaroyl-CoA biosynthesis > phenylalanine ammonia lyase activity > phenylalanine ammonia lyase (PAL) (8):
- MBI18_g22096_MAGBIO
- MBI18_g39298_MAGBIO
- MBI19_g19953_MAGBIO
- MBI10_g06947_MAGBIO
- MBI18_g13609_MAGBIO
- MBI18_g31327_MAGBIO
- MBI03_g42616_MAGBIO
- MBI18_g13608_MAGBIO

Secondary metabolism > phenolics > p-coumaroyl-CoA biosynthesis > phenylalanine ammonia lyase activity > substrate adaptor of regulatory SCF ubiquitin ligase (KFB-PAL) (3):
MBI04_g26640_MAGBIO MBI07_g22517_MAGBIO MBI10_g06571_MAGBIO

Secondary metabolism > phenolics > p-coumaroyl-CoA biosynthesis > phenylalanine ammonia lyase activity > substrate adaptor of regulatory SCF ubiquitin ligase (SAGL1) (3):
- MBI01_g37807_MAGBIO
- MBI04_g07640_MAGBIO
- MBI01_g14446_MAGBIO
